Coenzyme metabolism > FMN/FAD biosynthesis > FAD pyrophosphatase
Gossypium hirsutum, MapMan bin assignment (PLAZA 5.0)

Identifier: 7.10.12
Parent bin: Coenzyme metabolism > FMN/FAD biosynthesis

Genes assigned to this bin (4):
Gohir.A09G128200, Gohir.A10G137800, Gohir.A13G075901, Gohir.D09G124200
